Organism: Brassica oleracea var. oleracea
Source: Boleracea_oleraceaCyc enzyme list, placed on PMN pathways by enzyme name (computationally predicted pathway/genome database)

Reaction steps:
1. a (2R,3S,4S)-leucoanthocyanidin + 2-oxoglutarate + dioxygen => a (4S)- 2,3-dehydroflavan-3,4-diol + succinate + CO2 + H2O (EC 1.14.20.4)
   enzyme: anthocyanidin synthase, encoded by Bo8g077920, Bo1g141170, Bo8g045940, Bo5g136760, Bo3g003410, Bo3g032300, Bo1g054890, Bo9g113850, Bo1g031790, Bo2g007010, Bo7g108300
2. a (4S)- 2,3-dehydroflavan-3,4-diol + H+ => an anthocyanidin with a 3-hydroxy group + H2O (spontaneous)
3. an anthocyanidin with a 3-hydroxy group + 2 NAD(P)H + H+ => a (2R,3R)-flavan-3-ol + 2 NAD(P)+ (EC 1.3.1.77)
   enzyme: anthocyanidin reductase, encoded by Bo1g098490, Bo4g087150, Bo2g015410
4. a (2R,3R)-flavan-3-ol + UDP-α-D-glucose => a (2R,3R)-flavan-3-ol-3'-O-glucoside + UDP + H+ (EC 2.4.1)
   no enzyme is linked to this step in the database
5. a (2R,3S,4S)-leucoanthocyanidin + NADPH + H+ => a (2R,3S)-flavan-3-ol + NADP+ + H2O (EC 1.17.1.3)
   no enzyme is linked to this step in the database
6. a (2R,3S)-flavan-3-ol + UDP-α-D-glucose => a (2R,3S)-flavan-3-ol-3'-O-glucoside + UDP + H+ (EC 2.4.1)
   no enzyme is linked to this step in the database
7. a (2R,3R)-flavan-3-ol-3'-O-glucoside + a (2R,3S)-flavan-3-ol-3'-O-glucoside + dioxygen => a proanthocyanidin + 2 H2O + 2 β-D-glucopyranose
   no enzyme is linked to this step in the database
   follows step 4

Genes (14): Bo8g077920, Bo1g141170, Bo8g045940, Bo5g136760, Bo3g003410, Bo3g032300, Bo1g054890, Bo9g113850, Bo1g031790, Bo2g007010, Bo7g108300, Bo1g098490, Bo4g087150, Bo2g015410

This is the pathway proanthocyanidins biosynthesis from flavanols

Identifier: PWY-641
Pathway class: Proanthocyanidin Biosynthesis
Linked pathways: an anthocyanidin -> anthocyanin biosynthesis; (2R,3S,4S)-leucocyanidin -> leucopelargonidin and leucocyanidin biosynthesis; (2R,3S,4S)-leucopelargonidin -> leucopelargonidin and leucocyanidin biosynthesis
Evidence in the reference record: experimental
References: PMID 12376625, 12368498, 11549766, 11283341

Summary (from the reference record of this pathway):
Proanthocyanin biosynthesis occurs in Arabidopsis mainly in the seed coat. Proanthocyanidin is a condensed tannin, or polymeric flavonol.
